Organism: Oryza alta
Source: MapMan bin assignment (PLAZA 5.0)

Aldolase (2):
GWHGAZTO030482, GWHGAZTO080146

Dehydratase (2):
GWHGAZTO026337, GWHGAZTO076254

MapMan bin: Amino acid metabolism > degradation > threonine
Identifier: 4.2.5
Parent bin: Amino acid metabolism > degradation
Child terms with annotated genes: Amino acid metabolism > degradation > threonine > threonine aldolase (2); Amino acid metabolism > degradation > threonine > threonine dehydratase (2)
